One subsystem of EMBL GEMs Bartonella taylorii 8TBB, a genome-scale metabolic model of Bartonella taylorii 8TBB: 20 reactions and 12 genes.
The model file names no subsystems; reactions are grouped by the subsystem or pathway that their identifiers have in BiGG, VMH, KEGG or MetaCyc, so a group may be only a fragment of its pathway.

1. Calcium / sodium antiporter (1:1)
   Calcium [cytosol] + Sodium [periplasm] ⇌ Sodium [cytosol] + Calcium [periplasm]

2. Chloride transport out via proton antiport (2:1) (periplasm)
   H+ [cytosol] + 2 Chloride [periplasm] → 2 Chloride [cytosol] + H+ [periplasm]

3. Cobalt (Co+2) transport out via proton antiport (periplasm)
   Co2+ [cytosol] + H+ [periplasm] → H+ [cytosol] + Co2+ [periplasm]
   Genes: WP_004859637.1

4. Copper transport in via permease (no H+)
   Cu2+ [periplasm] → Cu2+ [cytosol]

5. Fe-enterobactin transport via ABC system (periplasm), EC 3.6.3.34
   ATP [cytosol] + H2O [cytosol] + Fe-enterobactin [periplasm] → ADP [cytosol] + Fe-enterobactin [cytosol] + H+ [cytosol] + Phosphate [cytosol]

6. Fe-enterobactin reduction (Fe(III)-unloading)
   2 Fe-enterobactin + Reduced FMN → 2 Enterochelin + 2 Fe2+ + FMN + 2 H+  (cytosol)

7. Iron (Fe+2) transport out via proton antiport (periplasm)
   Fe2+ [cytosol] + H+ [periplasm] → H+ [cytosol] + Fe2+ [periplasm]
   Genes: WP_004859637.1

8. Enterochelin transport (secretion periplasm)
   Enterochelin [periplasm] + H+ [periplasm] → H+ [cytosol] + Enterochelin [extracellular space]
   Genes: WP_004859253.1

9. Magnesium (Mg+2) ABC transporter (ubtake, periplasm), EC 3.6.3.2
   ATP [cytosol] + H2O [cytosol] + Magnesium [periplasm] → ADP [cytosol] + H+ [cytosol] + Magnesium [cytosol] + Phosphate [cytosol]
   Genes: WP_004858512.1

10. Sodium proton antiporter (H:NA is 2) (periplasm)
   Sodium [cytosol] + 2 H+ [periplasm] → 2 H+ [cytosol] + Sodium [periplasm]
   Genes: WP_004860725.1

11. Sodium transport out via proton antiport (cytoplasm to periplasm)
   Sodium [cytosol] + H+ [periplasm] → H+ [cytosol] + Sodium [periplasm]
   Genes: WP_004859740.1

12. Ammonia reversible transport (periplasm)
   Ammonium [periplasm] ⇌ Ammonium [cytosol]
   Genes: none (spontaneous)

13. Nickle (Ni+2) transport out via proton antiport (periplasm)
   Nickel [cytosol] + H+ [periplasm] → H+ [cytosol] + Nickel [periplasm]
   Genes: WP_004859637.1

14. Sulfate transport in via proton symport (periplasm to cytoplasm)
   H+ [periplasm] + Sulfate [periplasm] → H+ [cytosol] + Sulfate [cytosol]

15. Potassium transport in via proton symport (periplasm)
   H+ [periplasm] + Potassium [periplasm] → H+ [cytosol] + Potassium [cytosol]
   Genes: WP_004860180.1 or (WP_004859582.1 and WP_004860180.1)

16. Potassium transport out via proton antiport (periplasm)
   Potassium [cytosol] + H+ [periplasm] → H+ [cytosol] + Potassium [periplasm]
   Genes: WP_004859281.1 or WP_004859740.1

17. Manganese (Mn+2) transport out via proton antiport (periplasm)
   Mn2+ [cytosol] + H+ [periplasm] → H+ [cytosol] + Mn2+ [periplasm]
   Genes: WP_004859637.1

18. Manganese Mn2 transport via ABC system periplasm, EC 3.6.3.35
   ATP [cytosol] + H2O [cytosol] + Mn2+ [periplasm] → ADP [cytosol] + H+ [cytosol] + Mn2+ [cytosol] + Phosphate [cytosol]
   Genes: WP_004858246.1 and WP_004858249.1 and WP_004858251.1 and WP_004858254.1

19. Zinc (Zn+2) transport out via proton antiport (periplasm)
   Zinc [cytosol] + H+ [periplasm] → H+ [cytosol] + Zinc [periplasm]
   Genes: WP_004859637.1

20. Zinc transport in via permease (no H+)
   Zinc [periplasm] → Zinc [cytosol]

Subsystem: Inorganic Ion Transport and Metabolism